# Protein homeostasis > proteolysis > metallopeptidase activities > carboxypeptidase activities > M28-class carboxypeptidase

Organism: Avicennia marina
Source: MapMan bin assignment (PLAZA 5.0)

Genes assigned to this bin (4):
- MSTRG.2457
- MSTRG.26569
- MSTRG.6024
- MSTRG.8144

Identifier: 19.4.5.7.3
Parent bin: Protein homeostasis > proteolysis > metallopeptidase activities > carboxypeptidase activities
